# Taurine and hypotaurine metabolism - Chromobacterium paludis
KEGG pathway chrm00430
Organism: Chromobacterium paludis (Prokaryotes > Bacteria > Betaproteobacteria > Chromobacterium)
Projected from a reference pathway through KEGG orthologs, so not all of it need apply to this organism.
Class: Metabolism > Metabolism of other amino acids

Phosphate acetyltransferase-acetate kinase pathway, acetyl-CoA => acetate (module M00579, complete in this genome)
(1) Acetyl-CoA <=> Acetyl phosphate. Acetyl-CoA + Orthophosphate <=> CoA + Acetyl phosphate (R00230, EC 2.3.1.8). Catalysed by phosphate acetyltransferase: FYK34_13180; phosphate acetyltransferase: FYK34_02810.
(2) Acetyl phosphate <=> Acetate. ATP + Acetate <=> ADP + Acetyl phosphate (R00315, EC 2.7.2.1). Catalysed by acetate kinase: FYK34_02815, FYK34_13185.

Further reactions
* L-Glutamate => 2-Oxoglutarate. L-Glutamate + NAD+ + H2O <=> 2-Oxoglutarate + Ammonia + NADH + H+ (R00243, EC 1.4.1.2). Catalysed by glutamate dehydrogenase: FYK34_09740.
* Taurine => 5-L-Glutamyl-taurine. (5-L-Glutamyl)-peptide + Taurine <=> Peptide + 5-L-Glutamyl-taurine (R01687, EC 2.3.2.2). Catalysed by gamma-glutamyltranspeptidase / glutathione hydrolase: ggt (FYK34_02380).
* L-Alanine <=> Pyruvate. L-Alanine + NAD+ + H2O <=> Pyruvate + Ammonia + NADH + H+ (R00396, EC 1.4.1.1). Catalysed by alanine dehydrogenase: ald (FYK34_07485).

Modules complete in this genome
* Phosphate acetyltransferase-acetate kinase pathway, acetyl-CoA => acetate (M00579)
